KBase model GCF_000520015.2: Terpenoid backbone biosynthesis
Organism: Chania multitudinisentens RB-25
12 reactions and 8 genes.
The model file names no subsystems; reactions are grouped by the subsystem or pathway that their identifiers have in BiGG, VMH, KEGG or MetaCyc, so a group may be only a fragment of its pathway.

1. dimethyallyl diphosphate:NADP+ oxidoreductase (rxn04996_c0), EC 1.17.1.2
   NADPH + H+ + 1-Hydroxy-2-methyl-2-butenyl 4-diphosphate => H2O + NADP + DMAPP  (cytosol)
   Genes: Z042_RS23445

2. Dimethylallyl-diphosphate:isopentenyl-diphosphate (rxn01213_c0), EC 2.5.1.1
   Isopentenyldiphosphate + DMAPP => PPi + H+ + Geranyldiphosphate  (cytosol)
   Genes: Z042_RS00995 and Z042_RS21830

3. Geranyl-diphosphate:isopentenyl-diphosphate geranyltrans-transferase (rxn01466_c0), EC 2.5.1.10
   Isopentenyldiphosphate + Geranyldiphosphate => PPi + H+ + Farnesyldiphosphate  (cytosol)
   Genes: Z042_RS00995 and Z042_RS21830

4. trans,trans-Farnesyl-diphosphate:isopentenyl-diphosphate farnesyltranstransferase (rxn01486_c0), EC 2.5.1.29
   Isopentenyldiphosphate + Farnesyldiphosphate => PPi + H+ + Geranylgeranyl diphosphate  (cytosol)
   Genes: Z042_RS00995

5. Undecaprenyl diphosphate synthase (rxn09345_c0), EC 2.5.1.31
   8 Isopentenyldiphosphate + Farnesyldiphosphate <=> 8 PPi + 8 H+ + Bactoprenyl diphosphate  (cytosol)
   Genes: Z042_RS09900

6. 1-Deoxy-D-xylulose-5-phosphate isomeroreductase (rxn03958_c0), EC 1.1.1.267
   NADP + 2-C-methyl-D-erythritol4-phosphate <=> NADPH + H+ + 1-deoxy-D-xylulose5-phosphate  (cytosol)
   Genes: Z042_RS09895

7. 1-hydroxy-2-methyl-2-(E)-butenyl 4-diphosphate reductase (dmpp) (rxn08352_c0), EC 1.17.1.2
   NADH + H+ + 1-Hydroxy-2-methyl-2-butenyl 4-diphosphate => H2O + NAD + DMAPP  (cytosol)
   Genes: Z042_RS23445

8. isopentenyl-diphosphate:NAD+ oxidoreductase (rxn08756_c0), EC 1.17.1.2
   NADH + H+ + 1-Hydroxy-2-methyl-2-butenyl 4-diphosphate => H2O + NAD + Isopentenyldiphosphate  (cytosol)
   Genes: Z042_RS23445

9. CTP: 2-C-Methyl-D-erythritol 4-phosphate cytidylyltransferase (rxn03907_c0), EC 2.7.7.60
   CTP + 2-C-methyl-D-erythritol4-phosphate <=> PPi + 4--cytidine5-diphospho-2-C-methyl-D-erythritol  (cytosol)
   Genes: Z042_RS22650

10. ATP:4-(Cytidine 5'-diphospho)-2-C-methyl-D-erythritol 2-phosphotransferase (rxn03908_c0), EC 2.7.1.148
   ATP + 4--cytidine5-diphospho-2-C-methyl-D-erythritol <=> ADP + H+ + 2-phospho-4--cytidine5-diphospho-2-C-methyl-D-erythritol  (cytosol)
   Genes: Z042_RS14490

11. 2-Phospho-4-(cytidine 5'-diphospho)-2-C-methyl-D-erythritol CMP-lyase (cyclizing) (rxn03910_c0), EC 4.6.1.12
   2-phospho-4--cytidine5-diphospho-2-C-methyl-D-erythritol <=> CMP + 2-C-methyl-D-erythritol2-4-cyclodiphosphate  (cytosol)
   Genes: Z042_RS22645

12. isopentenyl-diphosphate:NAD(P)+ oxidoreductase (rxn04113_c0), EC 1.17.1.2
   NADPH + H+ + 1-Hydroxy-2-methyl-2-butenyl 4-diphosphate => H2O + NADP + Isopentenyldiphosphate  (cytosol)
   Genes: Z042_RS23445

Genes: Z042_RS23445, Z042_RS00995, Z042_RS09895, Z042_RS22645, Z042_RS14490, Z042_RS22650, Z042_RS21830, Z042_RS09900